# Protein homeostasis > proteolysis > serine-type peptidase activities > chloroplast Clp-type protease complex > chaperone component ClpD

Organism: Fragaria vesca
Source: MapMan bin assignment (PLAZA 5.0)

Genes assigned to this bin (1):
- FvH4_5g10020

Identifier: 19.4.2.9.5
Parent bin: Protein homeostasis > proteolysis > serine-type peptidase activities > chloroplast Clp-type protease complex
